Phenylalanine, tyrosine and tryptophan biosynthesis - Peredibacter starrii
KEGG pathway psti00400
Organism: Peredibacter starrii (Prokaryotes > Bacteria > Bdellovibrionota > Peredibacter)
Derived from the reference map by orthology, which does not show that the pathway is active here.
Class: Metabolism > Amino acid metabolism

Shikimate pathway, phosphoenolpyruvate + erythrose-4P => chorismate (module M00022, partly present)
1. Phosphoenolpyruvate + D-Erythrose 4-phosphate => 2-Dehydro-3-deoxy-D-arabino-heptonate 7-phosphate. Phosphoenolpyruvate + D-Erythrose 4-phosphate + H2O <=> 2-Dehydro-3-deoxy-D-arabino-heptonate 7-phosphate + Orthophosphate (R01826, EC 2.5.1.54). Catalysed by 3-deoxy-7-phosphoheptulonate synthase: aroF (SOO65_13760).
2. 2-Dehydro-3-deoxy-D-arabino-heptonate 7-phosphate => 3-Dehydroquinate. 2-Dehydro-3-deoxy-D-arabino-heptonate 7-phosphate <=> 3-Dehydroquinate + Orthophosphate (R03083, EC 4.2.3.4). Catalysed by 3-dehydroquinate synthase: SOO65_00195.
3. 3-Dehydroquinate <=> 3-Dehydroshikimate. 3-Dehydroquinate <=> 3-Dehydroshikimate + H2O (R03084, EC 4.2.1.10). Catalysed by 3-dehydroquinate dehydratase II: SOO65_02155.
4. 3-Dehydroshikimate <=> Shikimate. Reaction R02413. No gene is listed for this step.
5. Shikimate => Shikimate 3-phosphate. ATP + Shikimate <=> ADP + Shikimate 3-phosphate (R02412, EC 2.7.1.71). Catalysed by shikimate kinase: SOO65_05175.
6. Shikimate 3-phosphate <=> 5-O-(1-Carboxyvinyl)-3-phosphoshikimate. Phosphoenolpyruvate + Shikimate 3-phosphate <=> Orthophosphate + 5-O-(1-Carboxyvinyl)-3-phosphoshikimate (R03460, EC 2.5.1.19). Catalysed by 3-phosphoshikimate 1-carboxyvinyltransferase: SOO65_00190.
7. 5-O-(1-Carboxyvinyl)-3-phosphoshikimate => Chorismate. 5-O-(1-Carboxyvinyl)-3-phosphoshikimate <=> Chorismate + Orthophosphate (R01714, EC 4.2.3.5). Catalysed by chorismate synthase: aroC (SOO65_04920).

Further reactions
- Chorismate => Anthranilate. Chorismate + Ammonia <=> Anthranilate + Pyruvate + H2O (R00985, EC 4.1.3.27). Catalysed by anthranilate synthase component II: SOO65_13685.
- Chorismate => Anthranilate. Chorismate + L-Glutamine <=> Anthranilate + Pyruvate + L-Glutamate (R00986, EC 4.1.3.27). Catalysed by anthranilate synthase component II: SOO65_13685.
- Phenylpyruvate <=> L-Phenylalanine. L-Phenylalanine + 2-Oxoglutarate <=> Phenylpyruvate + L-Glutamate (R00694, EC 2.6.1.1, 2.6.1.9). Catalysed by aspartate aminotransferase: SOO65_17030, SOO65_19340; histidinol-phosphate aminotransferase: hisC (SOO65_02985).
- 3-(4-Hydroxyphenyl)pyruvate <=> L-Tyrosine. L-Tyrosine + 2-Oxoglutarate <=> 3-(4-Hydroxyphenyl)pyruvate + L-Glutamate (R00734, EC 2.6.1.1, 2.6.1.9). Catalysed by aspartate aminotransferase: SOO65_17030, SOO65_19340; histidinol-phosphate aminotransferase: hisC.
- L-Phenylalanine => L-Tyrosine. Tetrahydrobiopterin + L-Phenylalanine + Oxygen <=> Dihydrobiopterin + L-Tyrosine + H2O (R01795, EC 1.14.16.1). Catalysed by phenylalanine-4-hydroxylase: phhA (SOO65_09765).
